RNA processing > RNA surveillance > exosome complex > associated co-factor activities > exoribonuclease (RRP6L)
Chlamydomonas reinhardtii, MapMan bin assignment (PLAZA 5.0)

Identifier: 16.4.1.2.1
Parent bin: RNA processing > RNA surveillance > exosome complex > associated co-factor activities

Genes assigned to this bin (2):
- CHLRE_03g145767v5 (uncharacterized protein)
- CHLRE_12g512250v5 (uncharacterized protein)
